# Ribosome - Desemzia incerta
KEGG pathway dinc03010
Organism: Desemzia incerta (Prokaryotes > Bacteria > Bacilli > Desemzia)
Genes are placed on KEGG's reference pathway by orthology. The organism may not use every step.
Class: Genetic Information Processing > Translation

Genes:
rpsA (QNK01_08960): 30S ribosomal protein S1 [K02945]
rpsB (QNK01_09860): 30S ribosomal protein S2 [K02967]
rpsC (QNK01_03045): 30S ribosomal protein S3 [K02982]
rpsD (QNK01_08045): 30S ribosomal protein S4 [K02986]
rpsE (QNK01_02990): 30S ribosomal protein S5 [K02988]
rpsF (QNK01_03660): 30S ribosomal protein S6 [K02990]
rpsG (QNK01_03100): 30S ribosomal protein S7 [K02992]
rpsH (QNK01_03005): 30S ribosomal protein S8 [K02994]
rpsI (QNK01_02905): 30S ribosomal protein S9 [K02996]
rpsJ (QNK01_03080): 30S ribosomal protein S10 [K02946]
rpsK (QNK01_02950): 30S ribosomal protein S11 [K02948]
rpsL (QNK01_03105): 30S ribosomal protein S12 [K02950]
rpsM (QNK01_02955): 30S ribosomal protein S13 [K02952]
rpsN (QNK01_02205): 30S ribosomal protein S14 [K02954]
QNK01_03010: type Z 30S ribosomal protein S14 [K02954]
rpsO (QNK01_08505): 30S ribosomal protein S15 [K02956]
rpsP (QNK01_08795): 30S ribosomal protein S16 [K02959]
rpsQ (QNK01_03030): 30S ribosomal protein S17 [K02961]
rpsR (QNK01_03670): 30S ribosomal protein S18 [K02963]
rpsS (QNK01_03055): 30S ribosomal protein S19 [K02965]
rpsT (QNK01_08495): 30S ribosomal protein S20 [K02968]
rpsU (QNK01_09680): 30S ribosomal protein S21 [K02970]
rplA (QNK01_03160): 50S ribosomal protein L1 [K02863]
rplB (QNK01_03060): 50S ribosomal protein L2 [K02886]
rplC (QNK01_03075): 50S ribosomal protein L3 [K02906]
rplD (QNK01_03070): 50S ribosomal protein L4 [K02926]
rplE (QNK01_03015): 50S ribosomal protein L5 [K02931]
rplF (QNK01_03000): 50S ribosomal protein L6 [K02933]
rplL (QNK01_03150): 50S ribosomal protein L7/L12 [K02935]
rplI (QNK01_03680): 50S ribosomal protein L9 [K02939]
rplJ (QNK01_03155): 50S ribosomal protein L10 [K02864]
rplK (QNK01_03165): 50S ribosomal protein L11 [K02867]
rplM (QNK01_02910): 50S ribosomal protein L13 [K02871]
rplN (QNK01_03025): 50S ribosomal protein L14 [K02874]
rplO (QNK01_02980): 50S ribosomal protein L15 [K02876]
rplP (QNK01_03040): 50S ribosomal protein L16 [K02878]
rplQ (QNK01_02940): 50S ribosomal protein L17 [K02879]
rplR (QNK01_02995): 50S ribosomal protein L18 [K02881]
rplS (QNK01_08815): 50S ribosomal protein L19 [K02884]
rplT (QNK01_07635): 50S ribosomal protein L20 [K02887]
rplU (QNK01_08150): 50S ribosomal protein L21 [K02888]
rplV (QNK01_03050): 50S ribosomal protein L22 [K02890]
rplW (QNK01_03065): 50S ribosomal protein L23 [K02892]
rplX (QNK01_03020): 50S ribosomal protein L24 [K02895]
QNK01_01400: 50S ribosomal protein L25 [K02897]
rpmA (QNK01_08160): 50S ribosomal protein L27 [K02899]
rpmB (QNK01_08695): 50S ribosomal protein L28 [K02902]
rpmC (QNK01_03035): 50S ribosomal protein L29 [K02904]
rpmD (QNK01_02985): 50S ribosomal protein L30 [K02907]
QNK01_05390: type B 50S ribosomal protein L31 [K02909]
rpmF (QNK01_07910): 50S ribosomal protein L32 [K02911]
rpmG (QNK01_03190): 50S ribosomal protein L33 [K02913]
rpmG (QNK01_10225): 50S ribosomal protein L33 [K02913]
rpmH (QNK01_03625): 50S ribosomal protein L34 [K02914]
rpmI (QNK01_07630): 50S ribosomal protein L35 [K02916]
rpmJ (QNK01_02960): 50S ribosomal protein L36 [K02919]
rrf (QNK01_10475): 5S ribosomal RNA [K01985]
